One subsystem of EMBL GEMs Nocardia miyunensis NBRC 108239, a genome-scale metabolic model of Nocardia miyunensis NBRC 108239: 4 reactions and 10 genes.
The model file names no subsystems; reactions are grouped by the subsystem or pathway that their identifiers have in BiGG, VMH, KEGG or MetaCyc, so a group may be only a fragment of its pathway.

1. Gamma-hydroxybutyrate dehydrogenase (NADPH), EC 1.1.1.-, 1.1.1.
   H+ + NADPH + Succinic semialdehyde <=> Gamma-hydroxybutyrate + NADP+  (cytosol)
   Genes: WP_084531976.1

2. Isobutyryl-CoA mutase, EC 5.4.99.13
   Butanoyl-CoA <=> Isobutyryl-CoA  (cytosol)
   Genes: WP_067678630.1 and WP_067678633.1

3. Inositol 2-dehydrogenase, EC 1.1.1.18
   Myo-Inositol + NAD+ => H+ + NADH + 2-Inosose  (cytosol)
   Genes: WP_067669452.1 or WP_067682386.1

4. 3-oxoacid CoA-transferase (Succinyl-CoA: acetoacetate), EC 2.8.3.5
   Acetoacetate + Succinyl-CoA => Acetoacetyl-CoA + Succinate  (cytosol)
   Genes: WP_067662672.1 or WP_067680654.1 or WP_084531311.1 or (WP_067680800.1 and WP_084532035.1)

Subsystem: Central Metabolism